One subsystem of EMBL GEMs Shewanella frigidimarina NCIMB 400, a genome-scale metabolic model of Shewanella frigidimarina NCIMB 400: 8 reactions and 8 genes.
The model file names no subsystems; reactions are grouped by the subsystem or pathway that their identifiers have in BiGG, VMH, KEGG or MetaCyc, so a group may be only a fragment of its pathway.

- L-Alanine <-> D-Alanine in the cytosol. Alanine racemase (EC 5.1.1.1), encoded by alr.
- 2-Oxoglutarate + L-Alanine <-> L-Glutamate + Pyruvate in the cytosol. L-alanine transaminase (EC 2.6.1.2), encoded by SFRI_RS09805.
- 2-Oxoglutarate + L-Aspartate <-> L-Glutamate + Oxaloacetate in the cytosol. Aspartate transaminase (EC 2.6.1.1), encoded by SFRI_RS10405.
- L-Alanine + Oxaloacetate <-> L-Aspartate + Pyruvate in the cytosol. E L-alanine-alpha-keto acid aminotransferase (EC 2.6.1.12), encoded by SFRI_RS02195.
- L-Aspartate + ATP + L-Glutamine + H2O -> AMP + L-Asparagine + L-Glutamate + H+ + Diphosphate in the cytosol. Asparagine synthase (glutamine-hydrolysing) (EC 6.3.5.4), encoded by asnB.
- L-Asparagine + H2O -> L-Aspartate + Ammonium in the cytosol. L-asparaginase (EC 3.5.1.38), encoded by SFRI_RS07410 or ansA.
- L-Aspartate -> Fumarate + Ammonium in the cytosol. L-aspartase (EC 4.3.1.1), encoded by aspA.
- L-Asparagine + H2O -> L-Aspartate + Ammonium in the periplasm. L-asparaginase (EC 3.5.1.38), encoded by ansA.

Subsystem: Alanine and Aspartate Metabolism